# Glycolysis / Gluconeogenesis - Solenopsis invicta (red fire ant)
KEGG pathway soc00010
Organism: Solenopsis invicta (red fire ant) (Eukaryotes > Animals > Insects > Hymenoptera)
Projected from a reference pathway through KEGG orthologs, so not all of it need apply to this organism.
Class: Metabolism > Carbohydrate metabolism

Glycolysis is the process of converting glucose into pyruvate and generating small amounts of ATP (energy) and NADH (reducing power). It is a central pathway that produces important precursor metabolites: six-carbon compounds of glucose-6P and fructose-6P and three-carbon compounds of glycerone-P, glyceraldehyde-3P, glycerate-3P, phosphoenolpyruvate, and pyruvate. Acetyl-CoA, another important precursor metabolite, is produced by oxidative decarboxylation of pyruvate. When the enzyme genes of this pathway are examined in completely sequenced genomes, the reaction steps of three-carbon compounds from glycerone-P to pyruvate form a conserved core module, which is found in almost all organisms and which sometimes contains operon structures in bacterial genomes. Gluconeogenesis is a synthesis pathway of glucose from noncarbohydrate precursors. It is essentially a reversal of glycolysis with minor variations of alternative paths.

Glycolysis (Embden-Meyerhof pathway), glucose => pyruvate (module M00001, complete in this genome):
(1) alpha-D-Glucose => alpha-D-Glucose 6-phosphate. ATP + alpha-D-Glucose <=> ADP + alpha-D-Glucose 6-phosphate (R01786, EC 2.7.1.1). Catalysed by hexokinase: 105202325, Hex-A (105203037). Alternatively: alpha-D-Glucose + ADP <=> alpha-D-Glucose 6-phosphate + AMP (R09085, EC 2.7.1.147). Catalysed by ADP-dependent glucokinase: 105205417.
(2) alpha-D-Glucose 6-phosphate <=> D-Fructose 6-phosphate (R13199, EC 5.3.1.9). Catalysed by glucose-6-phosphate isomerase: Pgi (105206436).
(3) D-Fructose 6-phosphate => D-Fructose 1,6-bisphosphate. ATP + D-Fructose 6-phosphate <=> ADP + D-Fructose 1,6-bisphosphate (R00756, EC 2.7.1.11). Catalysed by 6-phosphofructokinase 1: Pfk (105204005).
(4) D-Fructose 1,6-bisphosphate <=> Glycerone phosphate + D-Glyceraldehyde 3-phosphate (R01068, EC 4.1.2.13). Catalysed by fructose-bisphosphate aldolase, class I: Ald1 (105198376), 105198405.
(5) Glycerone phosphate <=> D-Glyceraldehyde 3-phosphate. D-Glyceraldehyde 3-phosphate <=> Glycerone phosphate (R01015, EC 5.3.1.1). Catalysed by triosephosphate isomerase (TIM): Tpi (105192814).
(6) D-Glyceraldehyde 3-phosphate <=> 3-Phospho-D-glyceroyl phosphate. D-Glyceraldehyde 3-phosphate + Orthophosphate + NAD+ <=> 3-Phospho-D-glyceroyl phosphate + NADH + H+ (R01061, EC 1.2.1.12). Catalysed by glyceraldehyde 3-phosphate dehydrogenase (phosphorylating): 105196340, 105196341.
(7) 3-Phospho-D-glyceroyl phosphate <=> 3-Phospho-D-glycerate. ATP + 3-Phospho-D-glycerate <=> ADP + 3-Phospho-D-glyceroyl phosphate (R01512, EC 2.7.2.3). Catalysed by phosphoglycerate kinase: Pgk (105198397).
(8) 3-Phospho-D-glycerate <=> 2-Phospho-D-glycerate. 2-Phospho-D-glycerate <=> 3-Phospho-D-glycerate (R01518, EC 5.4.2.11). Catalysed by 2,3-bisphosphoglycerate-dependent phosphoglycerate mutase: Pglym78 (105193833).
(9) 2-Phospho-D-glycerate <=> Phosphoenolpyruvate. 2-Phospho-D-glycerate <=> Phosphoenolpyruvate + H2O (R00658, EC 4.2.1.11). Catalysed by enolase 1/2/3: Eno (105197049), 105199848.
(10) Phosphoenolpyruvate => Pyruvate. ATP + Pyruvate <=> ADP + Phosphoenolpyruvate (R00200, EC 2.7.1.40). Catalysed by pyruvate kinase: 105201593.

Gluconeogenesis, oxaloacetate => fructose-6P (module M00003, complete in this genome):
(1) Oxaloacetate => Phosphoenolpyruvate. GTP + Oxaloacetate <=> GDP + Phosphoenolpyruvate + CO2 (R00431, EC 4.1.1.32). Catalysed by phosphoenolpyruvate carboxykinase (GTP): 105192993. Alternatively: ITP + Oxaloacetate <=> IDP + Phosphoenolpyruvate + CO2 (R00726, EC 4.1.1.32). Catalysed by phosphoenolpyruvate carboxykinase (GTP): 105192993.
(2) Phosphoenolpyruvate <=> 2-Phospho-D-glycerate. Reaction R00658 (Eno, 105199848), as in step 9 of module M00001.
(3) 2-Phospho-D-glycerate <=> 3-Phospho-D-glycerate. Reaction R01518 (Pglym78), as in step 8 of module M00001.
(4) 3-Phospho-D-glycerate <=> 3-Phospho-D-glyceroyl phosphate. Reaction R01512 (Pgk), as in step 7 of module M00001.
(5) 3-Phospho-D-glyceroyl phosphate <=> D-Glyceraldehyde 3-phosphate. Reaction R01061 (105196340, 105196341), as in step 6 of module M00001.
(6) D-Glyceraldehyde 3-phosphate <=> Glycerone phosphate. Reaction R01015 (Tpi), as in step 5 of module M00001.
(7) Glycerone phosphate + D-Glyceraldehyde 3-phosphate <=> D-Fructose 1,6-bisphosphate. Reaction R01068 (Ald1, 105198405), as in step 4 of module M00001.
(8) D-Fructose 1,6-bisphosphate => D-Fructose 6-phosphate. D-Fructose 1,6-bisphosphate + H2O <=> D-Fructose 6-phosphate + Orthophosphate (R00762, EC 3.1.3.11). Catalysed by fructose-1,6-bisphosphatase I: fbp (105198274).

Pyruvate oxidation, pyruvate => acetyl-CoA (module M00307, complete in this genome):
(1) Pyruvate + Thiamin diphosphate => 2-(alpha-Hydroxyethyl)thiamine diphosphate. Pyruvate + Thiamin diphosphate <=> 2-(alpha-Hydroxyethyl)thiamine diphosphate + CO2 (R00014, EC 1.2.4.1). Catalysed by pyruvate dehydrogenase E1 component subunit alpha: 105204834, 105205527; pyruvate dehydrogenase E1 component subunit beta: 105198508, Pdhb (105203272).
(2) 2-(alpha-Hydroxyethyl)thiamine diphosphate + Enzyme N6-(lipoyl)lysine <=> [Dihydrolipoyllysine-residue acetyltransferase] S-acetyldihydrolipoyllysine + Thiamin diphosphate (R03270, EC 1.2.4.1). Catalysed by pyruvate dehydrogenase E1 component subunit alpha: 105204834, 105205527; pyruvate dehydrogenase E1 component subunit beta: 105198508, Pdhb.
(3) [Dihydrolipoyllysine-residue acetyltransferase] S-acetyldihydrolipoyllysine <=> Acetyl-CoA + Enzyme N6-(dihydrolipoyl)lysine. Acetyl-CoA + Enzyme N6-(dihydrolipoyl)lysine <=> CoA + [Dihydrolipoyllysine-residue acetyltransferase] S-acetyldihydrolipoyllysine (R02569, EC 2.3.1.12). Catalysed by pyruvate dehydrogenase E2 component (dihydrolipoyllysine-residue acetyltransferase): muc (105197159), 105199040.
- Alternative to steps 1-3: Pyruvate => Acetyl-CoA. Pyruvate + CoA + NAD+ <=> Acetyl-CoA + CO2 + NADH + H+ (R00209, EC 1.2.1.104). Catalysed by pyruvate dehydrogenase E1 component subunit alpha: 105204834, 105205527; pyruvate dehydrogenase E1 component subunit beta: 105198508, Pdhb; dihydrolipoyl dehydrogenase: 105198927; pyruvate dehydrogenase E2 component (dihydrolipoyllysine-residue acetyltransferase): muc, 105199040.
(4) Enzyme N6-(dihydrolipoyl)lysine <=> Enzyme N6-(lipoyl)lysine. Enzyme N6-(dihydrolipoyl)lysine + NAD+ <=> Enzyme N6-(lipoyl)lysine + NADH + H+ (R07618, EC 1.8.1.4). Catalysed by dihydrolipoyl dehydrogenase: 105198927.

Further reactions:
- alpha-D-Glucose <=> beta-D-Glucose (R01602, EC 5.1.3.3). Catalysed by aldose 1-epimerase: 105199419, 105201366, 105204521.
- beta-D-Glucose => beta-D-Glucose 6-phosphate. ATP + beta-D-Glucose <=> ADP + beta-D-Glucose 6-phosphate (R01600, EC 2.7.1.1). Catalysed by hexokinase: 105202325, Hex-A.
- beta-D-Glucose <=> beta-D-Glucose 6-phosphate. beta-D-Glucose + ADP <=> beta-D-Glucose 6-phosphate + AMP (R09086, EC 2.7.1.147). Catalysed by ADP-dependent glucokinase: 105205417.
- alpha-D-Glucose 6-phosphate <=> beta-D-Glucose 6-phosphate (R02739, EC 5.1.3.15, 5.3.1.9). Catalysed by glucose-6-phosphate 1-epimerase: 105207919; glucose-6-phosphate isomerase: Pgi.
- alpha-D-Glucose 6-phosphate <=> beta-D-Fructose 6-phosphate (R02740, EC 5.3.1.9). Catalysed by glucose-6-phosphate isomerase: Pgi.
- 2,3-Bisphospho-D-glycerate => 2-Phospho-D-glycerate. 2,3-Bisphospho-D-glycerate + H2O <=> 2-Phospho-D-glycerate + Orthophosphate (R09532, EC 3.1.3.80). Catalysed by multiple inositol-polyphosphate phosphatase / 2,3-bisphosphoglycerate 3-phosphatase: 105194144, 105194175, 105194176, 105203734.
- Acetate => Acetyl-CoA. ATP + Acetate + CoA <=> AMP + Diphosphate + Acetyl-CoA (R00235, EC 6.2.1.1). Catalysed by acetyl-CoA synthetase: AcCoAS (105199849).
- Acetaldehyde <=> Acetate. Acetaldehyde + NAD+ + H2O <=> Acetate + NADH + H+ (R00710, EC 1.2.1.3). Catalysed by aldehyde dehydrogenase (NAD+): 105192904, Aldh (105197432); aldehyde dehydrogenase family 7 member A1: 105195464, 105206389, 120356859.
- (S)-Lactate <=> Pyruvate. (S)-Lactate + NAD+ <=> Pyruvate + NADH + H+ (R00703, EC 1.1.1.27). Catalysed by L-lactate dehydrogenase: 105201857, 105201858, 105201860.
- Ethanol <=> Acetaldehyde. Ethanol + NADP+ <=> Acetaldehyde + NADPH + H+ (R00746, EC 1.1.1.2). Catalysed by alcohol dehydrogenase (NADP+): 105196317, 105196318.
- Ethanol <=> Acetaldehyde. Ethanol + NAD+ <=> Acetaldehyde + NADH + H+ (R00754, EC 1.1.1.1). Catalysed by S-(hydroxymethyl)glutathione dehydrogenase / alcohol dehydrogenase: Fdh (105194743).
- D-Glucose 1-phosphate <=> alpha-D-Glucose 6-phosphate (R00959, EC 5.4.2.2). Catalysed by phosphoglucomutase: Pgm1 (105203048); phosphoglucomutase / phosphopentomutase: Pgm2a (105199081).

Compounds on the reference map, across all species:
Pyruvate; Acetyl-CoA; D-Glucose; Acetate; Oxaloacetate; Thiamin diphosphate; Phosphoenolpyruvate; Acetaldehyde; D-Fructose 6-phosphate; D-Glucose 1-phosphate; Glycerone phosphate; D-Glyceraldehyde 3-phosphate; (S)-Lactate; 3-Phospho-D-glycerate; beta-D-Glucose; 3-Phospho-D-glyceroyl phosphate; alpha-D-Glucose; D-Fructose 1,6-bisphosphate; Ethanol; 2-Phospho-D-glycerate; alpha-D-Glucose 6-phosphate; 2,3-Bisphospho-D-glycerate; beta-D-Glucose 6-phosphate; Salicin; 2-(alpha-Hydroxyethyl)thiamine diphosphate; Arbutin; Arbutin 6-phosphate; Salicin 6-phosphate; Enzyme N6-(lipoyl)lysine; Enzyme N6-(dihydrolipoyl)lysine; [Dihydrolipoyllysine-residue acetyltransferase] S-acetyldihydrolipoyllysine

Modules complete in this genome:
- Glycolysis, core module involving three-carbon compounds (M00002)
- Gluconeogenesis, oxaloacetate => fructose-6P (M00003)
- Glycolysis (Embden-Meyerhof pathway), glucose => pyruvate (M00001)
- Pyruvate oxidation, pyruvate => acetyl-CoA (M00307)

Related pathways:
- Citrate cycle (TCA cycle); Pentose phosphate pathway; Starch and sucrose metabolism; Pyruvate metabolism; Propanoate metabolism
